Urea cycle in Paracoccus alcaliphilus

Class: Nitrogen metabolism. Proteins placed by automatic annotation (unreviewed entries).

Sub-pathway: L-ornithine and urea from L-arginine
Step 1 of 1: arginase (EC 3.5.3.1). Genes: SAMN04489859_100862 (A0A1H8H320)
  L-arginine + H2O = urea + L-ornithine [RHEA:20569]
